Organism: Streptomyces apricus. Proteins placed by automatic annotation (unreviewed entries).

Member: N-acylneuraminate cytidylyltransferase (EC 2.7.7.43). Genes: FGF04_15255 (A0A5B0AZS7)
  an N-acylneuraminate + CTP = a CMP-N-acyl-beta-neuraminate + diphosphate [RHEA:11344]

Pathway: N-acetylneuraminate metabolism (amino-sugar metabolism) in Streptomyces apricus.
